# DNM1
Organism: Homo sapiens
Evidence: text mining, prediction, high-throughput screens or automatic expansion of pathway diagrams; not curated as such by hand
Identifier: Q05193
Protein name: Dynamin-1

Text-mined or predicted regulation:
1. CDK1 (Cyclin-dependent kinase 1) acts on DNM1 [NetworKIN; PMID 17570479]
2. CDK2 (Cyclin-dependent kinase 2) acts on DNM1 [NetworKIN; PMID 17570479]
3. GSK3B (Glycogen synthase kinase-3 beta) acts on DNM1 [NetworKIN; PMID 17570479]
4. MAPK8 (Mitogen-activated protein kinase 8) acts on DNM1 [NetworKIN; PMID 17570479]
5. PRKG1 (cGMP-dependent protein kinase 1) acts on DNM1 [NetworKIN; PMID 17570479]
6. SP3 (Transcription factor Sp3) induces transcription of DNM1 [GEREDB; PMID 11809758]
7. YY1 (Transcriptional repressor protein YY1) induces transcription of DNM1 [GEREDB; PMID 11327704]
8. Transcription factors without a cited paper, each regulates transcription of DNM1: ADNP, ATF1, CXXC4, E2F6, ELF1, ELK1, FLI1, FOXP2, HMGN3, IRF2, KLF1, KLF13, KLF5, MAZ, NEUROD1, NFE2L2, NFYA, NR2F1, NRF1, RARA, SP1, SREBF1, SREBF2, THAP1, ZHX1, ZKSCAN1 [ReMap, DoRothEA confidence D]; AR, CEBPA, E2F1, E2F4, FOS, FOXP1, STAT1, TFAP2C [PAZAR, DoRothEA confidence D]; CTCF, ETS1 [ENCODE-proximal, PAZAR, DoRothEA confidence D]; CTCFL, SIX5, ZBTB7A [ENCODE-proximal, ReMap, DoRothEA confidence D]; EGR1, ZNF263 [PAZAR, ReMap, DoRothEA confidence B]; REST [HOCOMOCO, JASPAR, ReMap, DoRothEA confidence C]
9. Phosphorylation at Ser774 by CDK2 [KEA; PMID 17570479]; GSK3B [KEA; PMID 17570479]; MAPK8 [KEA; PMID 17570479]
10. Phosphorylation at Thr776 by PRKG1 [KEA; PMID 17570479]
11. Phosphorylation at Ser778 by CDK1 [KEA; PMID 17570479]
12. Phosphorylation at Thr780 by CDK1 [KEA; PMID 17570479]